Synthesis of DNA

Organism: Arachis ipaensis
Source: Plant Reactome R-AIP-9675868; GO: DNA replication (GO:0006260)

Inferred computationally, by protein orthology, from the curated rice pathway; names of forms and residue numbers follow that pathway's proteins.

Part of: S phase
Child pathways:
- DNA replication Initiation (followed by: DNA strand Elongation)
- DNA strand Elongation (followed by: Maturation)
- Maturation

Members (sub-pathways included) (18): Araip.1L939, Araip.2A6VZ, Araip.37CVJ, Araip.5NM7A, Araip.99G08, Araip.9J07S, Araip.A8RDR, Araip.AQ3AY, Araip.CER5U, Araip.ECF7H, Araip.EG0JS, Araip.F90HQ, Araip.FUK3E, Araip.GZK3F, Araip.H4E0W, Araip.HS28J, Araip.I4NKL, Araip.Q6TYI